One subsystem of AGORA2 Brevundimonas bacteroides DSM 4726, a genome-scale metabolic model of Brevundimonas bacteroides DSM 4726, version 2.01: 12 reactions and 14 genes.

1. adenylsuccinate lyase, EC 4.3.2.2
   N6-(1,2-Dicarboxyethyl)-AMP ⇌ AMP + Fumarate  (cytosol)
   Genes: g.240103.CDS.244 or g.240103.CDS.244

2. adenylosuccinate lyase, EC 4.3.2.2
   (S)-2-[5-Amino-1-(5-phospho-D-ribosyl)imidazole-4-carboxamido]succinate ⇌ 5-Amino-1-(5-Phospho-D-ribosyl)imidazole-4-carboxamide + Fumarate  (cytosol)
   Genes: g.240103.CDS.244 or g.240103.CDS.244

3. Phosphoribosylaminoimidazolecarboxamide Formyltransferase, EC 2.1.2.3
   10-Formyltetrahydrofolate + 5-Amino-1-(5-Phospho-D-ribosyl)imidazole-4-carboxamide ⇌ 5-Formamido-1-(5-phospho-D-ribosyl)imidazole-4-carboxamide + 5,6,7,8-Tetrahydrofolate  (cytosol)
   Genes: g.240103.CDS.733 and g.240103.CDS.733

4. IMP Cyclohydrolase, EC 2.1.2.3, 3.5.4.10
   H2O + IMP ⇌ 5-Formamido-1-(5-phospho-D-ribosyl)imidazole-4-carboxamide  (cytosol)
   Genes: g.240103.CDS.733 and g.240103.CDS.733

5. Glutamine Phosphoribosyldiphosphate Amidotransferase, EC 2.4.2.14
   L-glutamine + H2O + 5-Phospho-alpha-D-ribose 1-diphosphate → L-glutamate + Diphosphate + 5-Phospho-beta-D-ribosylamine  (cytosol)
   Genes: g.240103.CDS.530 or g.240103.CDS.1493

6. phosphoribosylglycinamide synthetase, EC 6.3.4.13
   ATP + Glycine + 5-Phospho-beta-D-ribosylamine → ADP + N1-(5-Phospho-D-ribosyl)glycinamide + H+ + phosphate  (cytosol)
   Genes: g.240103.CDS.3138

7. phosphoribosylglycinamide formyltransferase, irreversible, EC 2.1.2.2
   10-Formyltetrahydrofolate + N1-(5-Phospho-D-ribosyl)glycinamide → N2-Formyl-N1-(5-phospho-D-ribosyl)glycinamide + H+ + 5,6,7,8-Tetrahydrofolate  (cytosol)
   Genes: g.240103.CDS.1301 or g.240103.CDS.1301

8. Phosphoribosylformylglycinamidine Synthase, EC 6.3.5.3
   ATP + N2-Formyl-N1-(5-phospho-D-ribosyl)glycinamide + L-glutamine + H2O → ADP + 2-(Formamido)-N1-(5-phospho-D-ribosyl)acetamidine + L-glutamate + H+ + phosphate  (cytosol)
   Genes: g.240103.CDS.1476 and g.240103.CDS.143 and g.240103.CDS.324

9. phosphoribosylaminoimidazole synthase, EC 6.3.3.1
   ATP + 2-(Formamido)-N1-(5-phospho-D-ribosyl)acetamidine → ADP + 5-amino-1-(5-phospho-D-ribosyl)imidazole + 2 H+ + phosphate  (cytosol)
   Genes: g.240103.CDS.1120 or g.240103.CDS.1120

10. Phosphoribosylaminoimidazole carboxylase, EC 4.1.1.21
   5-amino-1-(5-phospho-D-ribosyl)imidazole + ATP + Bicarbonate → 5-amino-1-(5-phospho-D-ribosyl)imidazole-4-carboxylate + ADP + H+ + phosphate  (cytosol)
   Genes: g.240103.CDS.1511 and g.240103.CDS.1180

11. phosphoribosylaminoimidazolesuccinocarboxamide synthase, EC 6.3.2.6
   5-amino-1-(5-phospho-D-ribosyl)imidazole-4-carboxylate + L-aspartate + ATP → (S)-2-[5-Amino-1-(5-phospho-D-ribosyl)imidazole-4-carboxamido]succinate + ADP + H+ + phosphate  (cytosol)
   Genes: g.240103.CDS.835 or g.240103.CDS.1120

12. GAR transformylase-T, EC 2.1.2.-
   ATP + Formate + N1-(5-Phospho-D-ribosyl)glycinamide → ADP + N2-Formyl-N1-(5-phospho-D-ribosyl)glycinamide + H+ + phosphate  (cytosol)
   Genes: g.240103.CDS.1890

Genes: g.240103.CDS.244, g.240103.CDS.733, g.240103.CDS.1511, g.240103.CDS.1180, g.240103.CDS.1301, g.240103.CDS.1890, g.240103.CDS.530, g.240103.CDS.1493, g.240103.CDS.3138, g.240103.CDS.1120, g.240103.CDS.835, g.240103.CDS.1476, g.240103.CDS.143, g.240103.CDS.324

Subsystem: Purine synthesis